Organism: Petunia axillaris
Source: MapMan bin assignment (PLAZA 5.0)

Beta-ring (2):
Peaxi162Scf00618g00079 Peaxi162Scf00444g00126

Beta-ring (1):
Peaxi162Scf00215g00510

Epsilon-ring (1):
Peaxi162Scf00110g00819

Subgroup 4 (1):
Peaxi162Scf00322g00310

MapMan bin: Secondary metabolism > terpenoids > carotenoid biosynthesis > xanthophylls > carotenoid hydroxylase activities
Identifier: 9.1.6.2.1
Parent bin: Secondary metabolism > terpenoids > carotenoid biosynthesis > xanthophylls
Child terms with annotated genes: Secondary metabolism > terpenoids > carotenoid biosynthesis > xanthophylls > carotenoid hydroxylase activities > carotenoid beta-ring hydroxylase (BCH) (2); Secondary metabolism > terpenoids > carotenoid biosynthesis > xanthophylls > carotenoid hydroxylase activities > carotenoid beta-ring hydroxylase (LUT5) (1); Secondary metabolism > terpenoids > carotenoid biosynthesis > xanthophylls > carotenoid hydroxylase activities > carotenoid epsilon-ring hydroxylase (LUT1) (1); Secondary metabolism > terpenoids > carotenoid biosynthesis > xanthophylls > carotenoid hydroxylase activities > carotenoid hydroxylase (1)
